Pathway: Circadian rhythm - Symphalangus syndactylus (siamang)
KEGG pathway ssyn04710
Organism: Symphalangus syndactylus (siamang) (Eukaryotes > Animals > Mammals > Primates)
Projected from a reference pathway through KEGG orthologs, so not all of it need apply to this organism.
Class: Organismal Systems > Environmental adaptation

Circadian rhythm is an internal biological clock, which enables to sustain an approximately 24-hour rhythm in the absence of environmental cues. In mammals, the circadian clock mechanism consists of cell-autonomous transcription-translation feedback loops that drive rhythmic, 24-hour expression patterns of core clock components. The first negative feedback loop is a rhythmic transcription of period genes (PER1, PER2, and PER3) and chryptochrome genes (CRY1 and CRY2). PER and CRY proteins form a heterodimer, which acts on the CLOCK/BMAL1 heterodimer to repress its own transcription. PER and CRY proteins are phosphorylated by casein kinase epsilon (CKIepsilon), which leads to degradation and restarting of the cycle. The second loop is a positive feedback loop driven by the CLOCK/BMAL1 heterodimer, which initiates transcription of target genes containing E-box cis-regulatory enhancer sequences.

Interactions and regulation (reference wiring, genes placed by orthology)
- Key: -> activation, -| inhibition, => induced expression, =| repressed expression, --- binding, -+- dissociation, ..> indirect effect, -/- lost interaction, ... state change.
- RORA/RORB/RORC is linked to NFIL3, BMAL1 and CRY1/CRY2 (relation type not given)
- CREB1 is linked to PER1/PER2/PER3 (relation type not given)
- NR1D1/NR1D2 is linked to NFIL3, BMAL1 and CRY1/CRY2 (relation type not given)
- NFIL3 is linked to RORA/RORB/RORC, NR1D1/NR1D2 and PER1/PER2/PER3 (relation type not given)
- BHLHE40/BHLHE41/134736483 [BHLHB2] is linked to BMAL1 (relation type not given)
- DBP is linked to RORA/RORB/RORC, NR1D1/NR1D2 and PER1/PER2/PER3 (relation type not given)
- The complex of CRY1/CRY2 + PER2 + CSNK1D/CSNK1E is linked to the complex of BMAL1 + CLOCK/NPAS2 (relation type not given)
- The complex of BMAL1 + CLOCK/NPAS2 is linked to CRY1/CRY2, PER1/PER2/PER3, BHLHE40/BHLHE41/134736483 [BHLHB2], DBP and NR1D1/NR1D2 (relation type not given)
- CSNK1D/CSNK1E is linked to PER1/PER2/PER3 (relation type not given)
- The complex of RBX1 group (RBX1, CUL1, SKP1, 129481902 [SKP1]) + BTRC/FBXW11 is linked to PER1/PER2/PER3 (relation type not given)
- The complex of RBX1 group + 129486363 [FBXL21] is linked to CRY1/CRY2 (relation type not given)
- 129486363 [FBXL21] is linked to FBXL3 (relation type not given)
- The complex of RBX1 group + FBXL3 is linked to CRY1/CRY2 (relation type not given)
- PRKAA2 group (PRKAA2, PRKAA1, PRKAB1, PRKAB2, PRKAG2, PRKAG3, PRKAG1) is linked to CRY1/CRY2 (relation type not given)

Genes
- CLOCK (129491009): circadian locomoter output cycles kaput protein [K02223; EC 2.3.1.48]
- CRY1 (129459704): cryptochrome [K02295]
- CRY2 (129484181): cryptochrome [K02295]
- BMAL1 (129484396): aryl hydrocarbon receptor nuclear translocator-like protein 1 [K02296]
- PER2 (129488643): period circadian protein 2 [K02633]
- 129481902: S-phase kinase-associated protein 1-like isoform X2 [K03094]
- SKP1 (129492797): (RefSeq) S-phase kinase-associated protein 1 [K03094]
- CUL1 (129485163): cullin 1 [K03347]
- BTRC (129467217): F-box and WD-40 domain protein 1/11 [K03362]
- FBXW11 (129486013): F-box and WD-40 domain protein 1/11 [K03362]
- NR1D1 (129470401): nuclear receptor subfamily 1 group D member 1 [K03728]
- BHLHE40 (129471347): class B basic helix-loop-helix protein 2 [K03729]
- 134736483: class B basic helix-loop-helix protein 2 [K03729]
- BHLHE41 (129483234): class B basic helix-loop-helix protein 3 [K03730]
- RBX1 (129467895): E3 ubiquitin-protein ligase RBX1 [K03868; EC 2.3.2.32]
- CREB1 (129488339): cyclic AMP-responsive element-binding protein 1 [K05870]
- PRKAA2 (129458193): (RefSeq) 5'-AMP-activated protein kinase catalytic subunit alpha-2 isoform X1 [K07198; EC 2.7.11.31]
- PRKAA1 (129464340): (RefSeq) 5'-AMP-activated protein kinase catalytic subunit alpha-1 isoform X1 [K07198; EC 2.7.11.31]
- PRKAB1 (129461016): 5'-AMP-activated protein kinase, regulatory beta subunit [K07199]
- PRKAB2 (134734216): 5'-AMP-activated protein kinase, regulatory beta subunit [K07199]
- PRKAG2 (129485220): 5'-AMP-activated protein kinase, regulatory gamma subunit [K07200]
- PRKAG3 (129487255): 5'-AMP-activated protein kinase, regulatory gamma subunit [K07200]
- PRKAG1 (129491131): 5'-AMP-activated protein kinase, regulatory gamma subunit [K07200]
- NR1D2 (129486229): nuclear receptor subfamily 1 group D member 2 [K08531]
- RORA (129482438): RAR-related orphan receptor alpha [K08532]
- RORB (129479315): RAR-related orphan receptor beta [K08533]
- RORC (134734300): RAR-related orphan receptor gamma [K08534]
- CSNK1D (129461470): casein kinase 1, delta [K08959; EC 2.7.11.1]
- CSNK1E (129467715): casein kinase 1, epsilon [K08960; EC 2.7.11.1]
- NPAS2 (129463106): neuronal PAS domain-containing protein 2 [K09026]
- DBP (129459294): albumin D box-binding protein [K09056]
- NFIL3 (129479219): nuclear factor, interleukin 3 regulated [K09059]
- FBXL3 (129463539): F-box and leucine-rich repeat protein 3 [K10269]
- 129486363: F-box and leucine-rich repeat protein 21 [K10287]
- PER1 (129469842): period circadian protein 1 [K21944]
- PER3 (129471988): period circadian protein 3 [K21945]
